# Folate biosynthesis - Stutzerimonas balearica
KEGG pathway pbm00790
Organism: Stutzerimonas balearica (Prokaryotes > Bacteria > other Gammaproteobacteria > Stutzerimonas)
Derived from the reference map by orthology, which does not show that the pathway is active here.
Class: Metabolism > Metabolism of cofactors and vitamins

## Molybdenum cofactor biosynthesis, GTP => molybdenum cofactor (module M00880, complete in this genome)
(1) GTP => (8S)-3',8-Cyclo-7,8-dihydroguanosine 5'-triphosphate. GTP + S-Adenosyl-L-methionine + Reduced acceptor <=> (8S)-3',8-Cyclo-7,8-dihydroguanosine 5'-triphosphate + 5'-Deoxyadenosine + L-Methionine + Acceptor (R09394, EC 4.1.99.22). Catalysed by GTP 3',8-cyclase: CL52_08200, CL52_03725.
(2) (8S)-3',8-Cyclo-7,8-dihydroguanosine 5'-triphosphate => Precursor Z. (8S)-3',8-Cyclo-7,8-dihydroguanosine 5'-triphosphate + H2O <=> Precursor Z + Diphosphate (R11372, EC 4.6.1.17). Catalysed by cyclic pyranopterin monophosphate synthase: moaC (CL52_15550).
(3) Precursor Z => Molybdopterin. Precursor Z + 2 Thiocarboxy-[sulfur-carrier protein] <=> Molybdopterin + 2 Sulfur-carrier protein (R09395, EC 2.8.1.12). Catalysed by molybdopterin synthase catalytic subunit: CL52_15540.
(4) Molybdopterin => Adenylated molybdopterin. ATP + Molybdopterin <=> Diphosphate + Adenylated molybdopterin (R09726, EC 2.7.7.75). Catalysed by molybdopterin adenylyltransferase: CL52_03730.
(5) Adenylated molybdopterin => Molybdoenzyme molybdenum cofactor. Adenylated molybdopterin + Molybdate <=> Molybdoenzyme molybdenum cofactor + AMP + H2O (R09735, EC 2.10.1.1). Catalysed by molybdopterin molybdotransferase: CL52_03735.

## Tetrahydrofolate biosynthesis, GTP => THF (module M00126, partly present)
(1) GTP => Formamidopyrimidine nucleoside triphosphate. GTP + H2O <=> Formamidopyrimidine nucleoside triphosphate (R00428, EC 3.5.4.16). Catalysed by GTP cyclohydrolase IA: CL52_07915, CL52_09875.
(2) Formamidopyrimidine nucleoside triphosphate => 2,5-Diaminopyrimidine nucleoside triphosphate. Formamidopyrimidine nucleoside triphosphate + H2O <=> 2,5-Diaminopyrimidine nucleoside triphosphate + Formate (R05046, EC 3.5.4.16). Catalysed by GTP cyclohydrolase IA: CL52_07915, CL52_09875.
(3) 2,5-Diaminopyrimidine nucleoside triphosphate <=> 2,5-Diamino-6-(5'-triphosphoryl-3',4'-trihydroxy-2'-oxopentyl)-amino-4-oxopyrimidine (R05048, EC 3.5.4.16). Catalysed by GTP cyclohydrolase IA: CL52_07915, CL52_09875.
(4) 2,5-Diamino-6-(5'-triphosphoryl-3',4'-trihydroxy-2'-oxopentyl)-amino-4-oxopyrimidine => 7,8-Dihydroneopterin 3'-triphosphate. 7,8-Dihydroneopterin 3'-triphosphate + H2O <=> 2,5-Diamino-6-(5'-triphosphoryl-3',4'-trihydroxy-2'-oxopentyl)-amino-4-oxopyrimidine (R04639, EC 3.5.4.16). Catalysed by GTP cyclohydrolase IA: CL52_07915, CL52_09875.
(5) 7,8-Dihydroneopterin 3'-triphosphate => Dihydroneopterin phosphate. Reaction R04638. No gene is listed for this step.
(6) Dihydroneopterin phosphate => 7,8-Dihydroneopterin. Reaction R04621. No gene is listed for this step.
(7) 7,8-Dihydroneopterin => 6-(Hydroxymethyl)-7,8-dihydropterin. 7,8-Dihydroneopterin <=> Glycolaldehyde + 6-(Hydroxymethyl)-7,8-dihydropterin (R03504, EC 4.1.2.25). Catalysed by 7,8-dihydroneopterin aldolase/epimerase/oxygenase: CL52_02785.
(8) 6-(Hydroxymethyl)-7,8-dihydropterin => 6-Hydroxymethyl-7,8-dihydropterin diphosphate. ATP + 6-(Hydroxymethyl)-7,8-dihydropterin <=> AMP + 6-Hydroxymethyl-7,8-dihydropterin diphosphate (R03503, EC 2.7.6.3). Catalysed by 2-amino-4-hydroxy-6-hydroxymethyldihydropteridine diphosphokinase: CL52_02790.
(9) From the product of step 7: 6-(Hydroxymethyl)-7,8-dihydropterin => Dihydropteroate. 6-(Hydroxymethyl)-7,8-dihydropterin + 4-Aminobenzoate <=> Dihydropteroate + H2O (R03066, EC 2.5.1.15). Catalysed by dihydropteroate synthase: folP (CL52_04465).
(10) From the product of step 8: 6-Hydroxymethyl-7,8-dihydropterin diphosphate => Dihydropteroate. 6-Hydroxymethyl-7,8-dihydropterin diphosphate + 4-Aminobenzoate <=> Diphosphate + Dihydropteroate (R03067, EC 2.5.1.15). Catalysed by dihydropteroate synthase: folP.
(11) Dihydropteroate => Dihydrofolate. ATP + Dihydropteroate + L-Glutamate <=> ADP + Orthophosphate + Dihydrofolate (R02237, EC 6.3.2.12, 6.3.2.17). Catalysed by dihydrofolate synthase / folylpolyglutamate synthase: CL52_11665.
(12) Dihydrofolate <=> Tetrahydrofolate. Tetrahydrofolate + NAD+ <=> Dihydrofolate + NADH + H+ (R00936, EC 1.5.1.3). Catalysed by dihydrofolate reductase: CL52_01500; dihydromonapterin reductase / dihydrofolate reductase: CL52_15720. Alternatively: Tetrahydrofolate + NADP+ <=> Dihydrofolate + NADPH + H+ (R00939, EC 1.5.1.3). Catalysed by dihydrofolate reductase: CL52_01500; dihydromonapterin reductase / dihydrofolate reductase: CL52_15720.

## PreQ1 biosynthesis, GTP => 7-Aminomethyl-7-deazaguanine (module M00988, partly present)
(1) GTP => Formamidopyrimidine nucleoside triphosphate. Reaction R00428 (CL52_07915, CL52_09875), as in step 1 of module M00126.
(2) Formamidopyrimidine nucleoside triphosphate => 2,5-Diaminopyrimidine nucleoside triphosphate. Reaction R05046 (CL52_07915, CL52_09875), as in step 2 of module M00126.
(3) 2,5-Diaminopyrimidine nucleoside triphosphate => 2,5-Diamino-6-(5'-triphosphoryl-3',4'-trihydroxy-2'-oxopentyl)-amino-4-oxopyrimidine. Reaction R05048 (CL52_07915, CL52_09875), as in step 3 of module M00126.
(4) 2,5-Diamino-6-(5'-triphosphoryl-3',4'-trihydroxy-2'-oxopentyl)-amino-4-oxopyrimidine => 7,8-Dihydroneopterin 3'-triphosphate. Reaction R04639 (CL52_07915, CL52_09875), as in step 4 of module M00126.
(5) 7,8-Dihydroneopterin 3'-triphosphate => 6-Carboxy-5,6,7,8-tetrahydropterin. Reaction R09959. No gene is listed for this step.
(6) 6-Carboxy-5,6,7,8-tetrahydropterin => 7-Carboxy-7-carbaguanine. 6-Carboxy-5,6,7,8-tetrahydropterin <=> 7-Carboxy-7-carbaguanine + Ammonia (R10002, EC 4.3.99.3). Catalysed by 7-carboxy-7-deazaguanine synthase: CL52_13795.
(7) 7-Carboxy-7-carbaguanine => 7-Cyano-7-carbaguanine. 2 ATP + Ammonia + 7-Carboxy-7-carbaguanine <=> 2 AMP + 2 Diphosphate + 7-Cyano-7-carbaguanine (R09978, EC 6.3.4.20). Catalysed by 7-cyano-7-deazaguanine synthase: CL52_13790.
(8) 7-Cyano-7-carbaguanine => 7-Aminomethyl-7-carbaguanine. 7-Aminomethyl-7-carbaguanine + 2 NADP+ <=> 7-Cyano-7-carbaguanine + 2 NADPH + 2 H+ (R07605, EC 1.7.1.13). Catalysed by 7-cyano-7-deazaguanine reductase: CL52_10660.

## Further reactions
GTP => 2,5-Diamino-6-(5-phospho-D-ribosylamino)pyrimidin-4(3H)-one. GTP + 4 H2O <=> Formate + 2,5-Diamino-6-(5-phospho-D-ribosylamino)pyrimidin-4(3H)-one + 2 Orthophosphate (R00425, EC 3.5.4.25). Catalysed by GTP cyclohydrolase II: CL52_17395; 3,4-dihydroxy 2-butanone 4-phosphate synthase / GTP cyclohydrolase II: CL52_17425.
7,8-Dihydroneopterin 3'-triphosphate <=> 7,8-Dihydromonapterin 3'-triphosphate (R11082, EC 5.1.99.7). Catalysed by D-erythro-7,8-dihydroneopterin triphosphate epimerase: folX (CL52_09880), folX (CL52_15725).
7,8-Dihydroneopterin => 7,8-Dihydroxanthopterin. 7,8-Dihydroneopterin + Oxygen <=> 7,8-Dihydroxanthopterin + Formate + Glycolaldehyde (R11037, EC 1.13.11.81). Catalysed by 7,8-dihydroneopterin aldolase/epimerase/oxygenase: CL52_02785.
7,8-Dihydroneopterin <=> 7,8-Dihydromonapterin (R11073, EC 5.1.99.8). Catalysed by 7,8-dihydroneopterin aldolase/epimerase/oxygenase: CL52_02785.
7,8-Dihydromonapterin => 5,6,7,8-Tetrahydromonapterin. 5,6,7,8-Tetrahydromonapterin + NADP+ <=> 7,8-Dihydromonapterin + NADPH + H+ (R11019, EC 1.5.1.50). Catalysed by dihydromonapterin reductase / dihydrofolate reductase: CL52_15720.
Dihydrofolate <=> Folate. Dihydrofolate + NAD+ <=> Folate + NADH + H+ (R02235, EC 1.5.1.3). Catalysed by dihydrofolate reductase: CL52_01500.
Folate => Tetrahydrofolate. Tetrahydrofolate + 2 NAD+ <=> Folate + 2 NADH + 2 H+ (R00937, EC 1.5.1.3). Catalysed by dihydrofolate reductase: CL52_01500.
Tetrahydrofolate <=> THF-L-glutamate. ATP + Tetrahydrofolate + L-Glutamate <=> ADP + Orthophosphate + THF-L-glutamate (R00942, EC 6.3.2.17). Catalysed by dihydrofolate synthase / folylpolyglutamate synthase: CL52_11665.
Folate => Tetrahydrofolate. Tetrahydrofolate + 2 NADP+ <=> Folate + 2 NADPH + 2 H+ (R00940, EC 1.5.1.3). Catalysed by dihydrofolate reductase: CL52_01500.
Dihydrofolate <=> Folate. Dihydrofolate + NADP+ <=> Folate + NADPH + H+ (R02236, EC 1.5.1.3). Catalysed by dihydrofolate reductase: CL52_01500.
Tetrahydrobiopterin => 4a-Hydroxytetrahydrobiopterin. L-Phenylalanine + Tetrahydrobiopterin + Oxygen <=> L-Tyrosine + 4a-Hydroxytetrahydrobiopterin (R07211, EC 1.14.16.1). Catalysed by phenylalanine-4-hydroxylase: phhA (CL52_17030).
4a-Hydroxytetrahydrobiopterin => Dihydrobiopterin. 4a-Hydroxytetrahydrobiopterin <=> Dihydrobiopterin + H2O (R04734, EC 4.2.1.96). Catalysed by 4a-hydroxytetrahydrobiopterin dehydratase: phhB (CL52_17035).
7,8-Dihydrobiopterin => Tetrahydrobiopterin. Tetrahydrobiopterin + NADP+ <=> 7,8-Dihydrobiopterin + NADPH + H+ (R11765, EC 1.5.1.3). Catalysed by dihydrofolate reductase: CL52_01500.
Molybdoenzyme molybdenum cofactor => Guanylyl molybdenum cofactor. Molybdoenzyme molybdenum cofactor + GTP <=> Guanylyl molybdenum cofactor + Diphosphate (R11581, EC 2.7.7.77). Catalysed by molybdenum cofactor guanylyltransferase: CL52_11235.
Molybdoenzyme molybdenum cofactor => Cytidylyl molybdenum cofactor. Molybdoenzyme molybdenum cofactor + CTP <=> Cytidylyl molybdenum cofactor + Diphosphate (R11582, EC 2.7.7.76). Catalysed by molybdenum cofactor cytidylyltransferase: CL52_14355.
Chorismate => 4-Amino-4-deoxychorismate. Chorismate + L-Glutamine <=> 4-Amino-4-deoxychorismate + L-Glutamate (R01716, EC 2.6.1.85). Catalysed by para-aminobenzoate synthetase component I: pabB (CL52_08550).
4-Amino-4-deoxychorismate => 4-Aminobenzoate. 4-Amino-4-deoxychorismate <=> 4-Aminobenzoate + Pyruvate (R05553, EC 4.1.3.38). Catalysed by 4-amino-4-deoxychorismate lyase: CL52_07325.
THF-polyglutamate <=> THF-polyglutamate. ATP + THF-polyglutamate(n) + L-Glutamate <=> ADP + Orthophosphate + THF-polyglutamate(n+1) (R04241, EC 6.3.2.17). Catalysed by dihydrofolate synthase / folylpolyglutamate synthase: CL52_11665.

## Compounds on the reference map, across all species
GTP; Tetrahydrofolate; 5-Phospho-alpha-D-ribose 1-diphosphate; 4-Hydroxybenzoate; Chorismate; Glycolaldehyde; Dihydrobiopterin; Tetrahydrobiopterin; Dihydrofolate; Folate; 4-Aminobenzoate; Sepiapterin; Dihydropteroate; 5,6,7,8-Tetrahydromethanopterin; 6-(Hydroxymethyl)-7,8-dihydropterin; 2,5-Diamino-6-(5-phospho-D-ribosylamino)pyrimidin-4(3H)-one; Pyrimidodiazepine; 7,8-Dihydrobiopterin; THF-polyglutamate; 6-Pyruvoyltetrahydropterin; 6-Lactoyl-5,6,7,8-tetrahydropterin; 6-Hydroxymethyl-7,8-dihydropterin diphosphate; 7,8-Dihydroneopterin; 7,8-Dihydroneopterin 3'-triphosphate; Formamidopyrimidine nucleoside triphosphate; 2,5-Diaminopyrimidine nucleoside triphosphate; Molybdopterin; Dihydroneopterin phosphate; Neopterin; 7,8-Dihydromethanopterin; 2,5-Diamino-6-(5'-triphosphoryl-3',4'-trihydroxy-2'-oxopentyl)-amino-4-oxopyrimidine; Biopterin; THF-L-glutamate; 4-Amino-4-deoxychorismate; 4a-Hydroxytetrahydrobiopterin; 7-Cyano-7-carbaguanine; 7-Aminomethyl-7-carbaguanine; Molybdoenzyme molybdenum cofactor; Precursor Z; Tetrahydrosarcinapterin; Adenylated molybdopterin; Guanylyl molybdenum cofactor; 6-Carboxy-5,6,7,8-tetrahydropterin; 7-Carboxy-7-carbaguanine; L-threo-Tetrahydrobiopterin; 4-(beta-D-Ribofuranosyl)aniline 5'-phosphate; N-[(7,8-Dihydropterin-6-yl)methyl]-4-(beta-D-ribofuranosyl)aniline 5'-phosphate; 7,8-Dihydroneopterin 2'-phosphate; 7,8-Dihydroneopterin 2',3'-cyclic phosphate; 5,6,7,8-Tetrahydromonapterin; 7,8-Dihydromonapterin; 7,8-Dihydroxanthopterin; 7,8-Dihydromonapterin 3'-triphosphate; 4-(beta-D-Ribofuranosyl)phenol 5'-phosphate; (8S)-3',8-Cyclo-7,8-dihydroguanosine 5'-triphosphate; Cytidylyl molybdenum cofactor; Thio-molybdenum cofactor; 6-(1'-Hydroxy-2'-oxopropyl)-tetrahydropterin

## Modules complete in this genome
Molybdenum cofactor biosynthesis, GTP => molybdenum cofactor (M00880)

## Related pathways
Purine metabolism; Benzoate degradation; Phenylalanine, tyrosine and tryptophan biosynthesis; One carbon pool by folate; Methane metabolism
